Organism: Lonicera japonica
Source: MapMan bin assignment (PLAZA 5.0)

Genes assigned to this bin (4):
Lj2C1066T9, Lj5A189T54, Lj9A383G60, Lju124C23T19

MapMan bin: Protein homeostasis > ubiquitin-proteasome system > membrane-associated protein degradation > CDC48-NPL4-UFD1 chaperone complex > component UFD1
Identifier: 19.2.4.1.2
Parent bin: Protein homeostasis > ubiquitin-proteasome system > membrane-associated protein degradation > CDC48-NPL4-UFD1 chaperone complex
